Cobalamine/B12 biosynthesis in Candidatus Fermentimicrarchaeum limneticum

Genome GCA_013426015.1 (Other_Archaea); 1 of 24 orthologous groups present.

- BtuR, ATP:corrinoid adenosyltransferase (COG2109; EC 2.5.1.17): Sv326_1029 (QLJ53204.1, 169 aa)
Not found in this genome: CysG (COG0007), CobF (COG2243), CobJ (COG1010), CobM (COG2875), CobK (COG2099), CobL (COG2241), CobL (COG2242), CobH (COG2082), CobB (COG1797), CobN (COG1429), CobT2 (COG4547), PduO (COG2096), CobQ (COG1492), CbiB (COG1270), CobY (COG2266), CobU (COG2087), CobS (COG0368), CbiK (COG4822), SirB (COG2138), CbiG (COG2073), CbiD (COG1903), CobT (COG2038), CbiZ (COG1865)
